Organism: Mycobacterium timonense. Proteins placed by automatic annotation (unreviewed entries).

Member: thymidylate synthase (EC 2.1.1.45). Genes: thyA (MTIM_27290, A0A7I9Z798)
  dUMP + (6R)-5,10-methylene-5,6,7,8-tetrahydrofolate = 7,8-dihydrofolate + dTMP [RHEA:12104]
Member: thymidylate synthase (FAD) (EC 2.1.1.148). Genes: thyX (MTIM_27230, A0A7I9Z7B1)
  dUMP + (6R)-5,10-methylene-5,6,7,8-tetrahydrofolate + NADPH + H(+) = dTMP + (6S)-5,6,7,8-tetrahydrofolate + NADP(+) [RHEA:29043]

Pathway: dTTP biosynthesis (pyrimidine metabolism) in Mycobacterium timonense.
